# Naphthalene degradation - Geobacter anodireducens
KEGG pathway gao00626
Organism: Geobacter anodireducens (Prokaryotes > Bacteria > Thermodesulfobacteriota > Geobacter)
The steps and any description are KEGG's general ones. This genome's genes are matched to them by orthology.
Only part of this genome's gene assignments is listed here.
Class: Metabolism > Xenobiotics biodegradation and metabolism

Reactions:
* 1-Hydroxymethylnaphthalene => 1-Naphthaldehyde. 1-Hydroxymethylnaphthalene + NAD+ <=> 1-Naphthaldehyde + NADH + H+ (R06917, EC 1.1.1.1). Catalysed by alcohol dehydrogenase, propanol-preferring: A2G06_03015.
* (2-Naphthyl)methanol => 2-Naphthaldehyde. (2-Naphthyl)methanol + NAD+ <=> 2-Naphthaldehyde + NADH + H+ (R06927, EC 1.1.1.1). Catalysed by alcohol dehydrogenase, propanol-preferring: A2G06_03015.
